Valine, leucine and isoleucine degradation - Lactobacillus gallinarum
KEGG pathway lgl00280
Organism: Lactobacillus gallinarum (Prokaryotes > Bacteria > Bacilli > Lactobacillus)
Derived from the reference map by orthology, which does not show that the pathway is active here.
Class: Metabolism > Amino acid metabolism

## Reactions
L-Leucine <=> 4-Methyl-2-oxopentanoate. L-Leucine + 2-Oxoglutarate <=> 4-Methyl-2-oxopentanoate + L-Glutamate (R01090, EC 2.6.1.42). Catalysed by branched-chain amino acid aminotransferase: AO203_10385.
Acetyl-CoA <=> Acetoacetyl-CoA. 2 Acetyl-CoA <=> CoA + Acetoacetyl-CoA (R00238, EC 2.3.1.9). Catalysed by acetyl-CoA C-acetyltransferase: AO203_05895.
Acetyl-CoA + Acetoacetyl-CoA => (S)-3-Hydroxy-3-methylglutaryl-CoA. (S)-3-Hydroxy-3-methylglutaryl-CoA + CoA <=> Acetyl-CoA + H2O + Acetoacetyl-CoA (R01978, EC 2.3.3.10). Catalysed by hydroxymethylglutaryl-CoA synthase: AO203_05905.
L-Valine <=> 3-Methyl-2-oxobutanoic acid. L-Valine + 2-Oxoglutarate <=> 3-Methyl-2-oxobutanoic acid + L-Glutamate (R01214, EC 2.6.1.42). Catalysed by branched-chain amino acid aminotransferase: AO203_10385.
L-Isoleucine <=> (S)-3-Methyl-2-oxopentanoic acid. L-Isoleucine + 2-Oxoglutarate <=> (S)-3-Methyl-2-oxopentanoic acid + L-Glutamate (R02199, EC 2.6.1.42). Catalysed by branched-chain amino acid aminotransferase: AO203_10385.
